# ABC transporters - Janibacter alittae
KEGG pathway jai02010
Organism: Janibacter alittae (Prokaryotes > Bacteria > Actinomycetota > Janibacter)
Projected from a reference pathway through KEGG orthologs, so not all of it need apply to this organism.
Only part of this genome's gene assignments is listed here.
Class: Environmental Information Processing > Membrane transport

Interactions and regulation (reference wiring, genes placed by orthology):
* Orthophosphate is linked to the complex of pstA + pstC (relation type not given).
* Lipo-oligosaccharide is linked to V1351_10240 [nodJ] (relation type not given).
* Molybdate is linked to modA (relation type not given).
* L-Glutamate is linked to V1351_10195 [gluB] (relation type not given).
* L-Valine/L-Leucine/L-Isoleucine is linked to the complex of V1351_02490 [livG] + V1351_03580 [livK]/V1351_07965 [livK] (relation type not given).
* alpha,alpha-Trehalose/Maltose is linked to V1351_03010 [thuE] (relation type not given).
* Coelichelin/Fe-enterobactin is linked to the complex of V1351_11065 [fepD] + V1351_14235 [fepG] (relation type not given).
* Zinc cation is linked to V1351_09885 [znuA] (relation type not given).
* Cobalt ion is linked to cbiQ (relation type not given).
* Nickel is linked to cbiQ (relation type not given).
* Biotin is linked to the complex of V1351_05035 [bioN]/V1351_13800 [bioN] + V1351_13795 [bioM] (relation type not given).

Genes:
* V1351_02490: ABC transporter ATP-binding protein [K01995]
* V1351_03580: ABC transporter substrate-binding protein [K01999]
* V1351_07965: ABC transporter substrate-binding protein [K01999]
* cbiQ (V1351_05305): cobalt/nickel transport system permease protein [K02008]
* cbiQ (V1351_11020): cobalt/nickel transport system permease protein [K02008]
* modA (V1351_01500): molybdate transport system substrate-binding protein [K02020]
* pstC (V1351_01160): phosphate transport system permease protein [K02037]
* pstA (V1351_01155): phosphate transport system permease protein [K02038]
* V1351_10240: ABC transporter permease [K09694]
* ftsX (V1351_11210): cell division transport system permease protein [K09811]
* ftsE (V1351_11215): cell division transport system ATP-binding protein [K09812]
* V1351_09885: zinc ABC transporter substrate-binding protein [K09815]
* V1351_10195: glutamate ABC transporter substrate-binding protein [K10005]
* V1351_03010: extracellular solute-binding protein [K10236]
* cydC (V1351_07455): ATP-binding cassette, subfamily C, bacterial CydC [K16012]
* cydC (V1351_13735): ATP-binding cassette, subfamily C, bacterial CydC [K16012]
* cydD (V1351_07460): ATP-binding cassette, subfamily C, bacterial CydD [K16013]
* cydD (V1351_13730): ATP-binding cassette, subfamily C, bacterial CydD [K16013]
* V1351_05035: energy-coupling factor transporter transmembrane protein EcfT [K16783]
* V1351_13800: energy-coupling factor transporter transmembrane protein EcfT [K16783]
* V1351_13795: ABC transporter ATP-binding protein [K16784; EC 7.6.2.-]
* V1351_11065: iron ABC transporter permease [K23186]
* V1351_14235: iron ABC transporter permease [K23187]
